Gut microbiome atlas model msp_0615: Primary bile acid biosynthesis
Organism: unclassified Oscillospiraceae (metagenomic species pangenome msp_0615)
4 reactions.
The model file names no subsystems; reactions are grouped by the subsystem or pathway that their identifiers have in BiGG, VMH, KEGG or MetaCyc, so a group may be only a fragment of its pathway.

- H2O + Taurocholate ⇌ Taurine + Cholate in the cytosol. Taurocholate amidohydrolase (EC 3.5.1.24), no gene assigned.
- H2O + Taurochenodeoxycholate ⇌ Taurine + Chenodiol in the cytosol. chenodeoxycholoyltaurine amidohydrolase (EC 3.5.1.24, 3.5.1.74), no gene assigned.
- H2O + Glycochenodeoxycholate ⇌ Glycine + Chenodiol in the cytosol. Glycochenodeoxycholate amidohydrolase (EC 3.5.1.24), no gene assigned.
- H2O + Glycocholate ⇌ Glycine + Cholate in the cytosol. Glycocholate amidohydrolase (EC 3.5.1.24), no gene assigned.